Organism: Acer truncatum
Source: MapMan bin assignment (PLAZA 5.0)

Genes assigned to this bin (3):
- Atru.chr10.1942
- Atru.chr10.1943
- Atru.chr8.2221

MapMan bin: RNA biosynthesis > RNA polymerase II-dependent transcription > RNA polymerase-II phosphorylation/dephosphorylation > group-I phosphatase
Identifier: 15.3.2.2
Parent bin: RNA biosynthesis > RNA polymerase II-dependent transcription > RNA polymerase-II phosphorylation/dephosphorylation
